Organism: Fructilactobacillus lindneri DSM 20690 = JCM 11027. Proteins placed by automatic annotation (unreviewed entries).

Sub-pathway: AMP from ADP
Step 1 of 1: adenylate kinase (EC 2.7.4.3). Genes: adk (IV52_GL000860, A0A0R2JN68)
  AMP + ATP = 2 ADP [RHEA:12973]

Sub-pathway: AMP from adenine
Step 1 of 1: adenine phosphoribosyltransferase (EC 2.4.2.7). Genes: apt (IV52_GL001233, A0A0R2K0C7)
  AMP + diphosphate = 5-phospho-alpha-D-ribose 1-diphosphate + adenine [RHEA:16609]

Pathway: AMP biosynthesis via salvage pathway (purine metabolism) in Fructilactobacillus lindneri DSM 20690 = JCM 11027.
